# Carbohydrate metabolism > oxidative pentose phosphate pathway > oxidative phase > glucose-6-phosphate dehydrogenase

Organism: Solanum lycopersicum
Source: MapMan bin assignment (MapMan store resource 539)

Genes assigned to this bin (4):
- LOC101249507 (glucose-6-phosphate 1-dehydrogenase, cytoplasmic isoform)
- LOC101253589 (glucose-6-phosphate 1-dehydrogenase, chloroplastic)
- LOC101258470 (glucose-6-phosphate 1-dehydrogenase, chloroplastic)
- LOC101258494 (inactive glucose-6-phosphate 1-dehydrogenase 4, chloroplastic)

Identifier: 3.9.1.1
Parent bin: Carbohydrate metabolism > oxidative pentose phosphate pathway > oxidative phase
